L-tryptophan biosynthesis in Parahaliea aestuarii

Class: Amino-acid biosynthesis. Proteins placed by automatic annotation (unreviewed entries).

Sub-pathway: L-tryptophan from chorismate
Step 1 of 5: anthranilate synthase (EC 4.1.3.27). Genes: trpE (FVW59_18155, A0A5C8ZLU6)
  chorismate + L-glutamine = anthranilate + pyruvate + L-glutamate + H(+) [RHEA:21732]
Step 2 of 5: anthranilate phosphoribosyltransferase (EC 2.4.2.18). Genes: trpD (FVW59_18170, A0A5C8ZQ22)
  N-(5-phospho-beta-D-ribosyl)anthranilate + diphosphate = 5-phospho-alpha-D-ribose 1-diphosphate + anthranilate [RHEA:11768]
Step 3 of 5: phosphoribosylanthranilate isomerase (EC 5.3.1.24). Genes: trpF (FVW59_12585, A0A5C8ZTD0)
  N-(5-phospho-beta-D-ribosyl)anthranilate = 1-(2-carboxyphenylamino)-1-deoxy-D-ribulose 5-phosphate [RHEA:21540]
Step 4 of 5: indole-3-glycerol-phosphate synthase (EC 4.1.1.48). Genes: trpC (FVW59_18175, A0A5C8ZNX5)
  1-(2-carboxyphenylamino)-1-deoxy-D-ribulose 5-phosphate + H(+) = (1S,2R)-1-C-(indol-3-yl)glycerol 3-phosphate + CO2 + H2O [RHEA:23476]
Step 5 of 5: tryptophan synthase (EC 4.2.1.20). Genes: trpB (FVW59_12590, A0A5C8ZTP0), trpA (FVW59_12595, A0A5C8ZUU2)
  (1S,2R)-1-C-(indol-3-yl)glycerol 3-phosphate + L-serine = D-glyceraldehyde 3-phosphate + L-tryptophan + H2O [RHEA:10532]
